One subsystem of Lactobacillus otakiensis DSM 19908 = JCM 15040 (Tjmoutinho/Lactobacillus), a genome-scale metabolic model of Lentilactobacillus otakiensis DSM 19908 = JCM 15040: 5 reactions and 6 genes.
The model file names no subsystems; reactions are grouped by the subsystem or pathway that their identifiers have in BiGG, VMH, KEGG or MetaCyc, so a group may be only a fragment of its pathway.

1. L-cysteinylglycine dipeptidase, EC 3.4.11.1, 3.4.11.2, 3.4.11.23
   H2O + Cys-Gly <=> Glycine + L-Cysteine  (cytosol)
   Genes: 1423780_._4_._peg_._2234

2. L-Glutamate:L-cysteine gamma-ligase (ADP-forming), EC 6.3.2.2
   ATP + L-Glutamate + L-Cysteine => ADP + Phosphate + H+ + gamma-Glutamylcysteine  (cytosol)
   Genes: 1423780_._4_._peg_._1711 or 1423780_._4_._peg_._615 or 1423780_._4_._peg_._621

3. glutathione gamma-glutamylaminopeptidase, EC 2.3.2.2, 3.4.19.13
   L-Glutamate + Cys-Gly => H2O + GSH  (cytosol)

4. Glutathione:hydrogen-peroxide oxidoreductase, EC 1.11.1.9
   H2O2 + 2 GSH => 2 H2O + Oxidized glutathione  (cytosol)
   Genes: 1423780_._4_._peg_._547 or 1423780_._4_._peg_._547

5. Thiosulfate:thiol sulfurtransferase, EC 2.8.1.3
   2 GSH + H2S2O3 <=> H+ + Sulfite + Oxidized glutathione + H2S  (cytosol)
   Genes: 1423780_._4_._peg_._1742

Subsystem: Glutathione metabolism